Amino acid metabolism > glutamate group amino acid biosynthesis > glutamate-derived amino acids > gamma-aminobutyrate (GABA)
Spirodela polyrhiza, MapMan bin assignment (MapMan store resource 545)

Identifier: 4.1.1.3
Parent bin: Amino acid metabolism > glutamate group amino acid biosynthesis > glutamate-derived amino acids
Child terms with annotated genes: Amino acid metabolism > glutamate group amino acid biosynthesis > glutamate-derived amino acids > gamma-aminobutyrate (GABA) > glutamate decarboxylase (GAD) (1); Amino acid metabolism > glutamate group amino acid biosynthesis > glutamate-derived amino acids > gamma-aminobutyrate (GABA) > GABA transporter (GAT) (4)

Amino acid metabolism > glutamate group amino acid biosynthesis > glutamate-derived amino acids > gamma-aminobutyrate (GABA) > glutamate decarboxylase (GAD) (1):
spipo15g0042300

Amino acid metabolism > glutamate group amino acid biosynthesis > glutamate-derived amino acids > gamma-aminobutyrate (GABA) > GABA transporter (GAT) (4):
spipo13g0001000 spipo5g0067900 spipo26g0014600 spipo26g0014700
